Polypeptide chain elongation in Acidihalobacter yilgarnensis

Class: Protein biosynthesis. Proteins placed by automatic annotation (unreviewed entries).

Other members. Genes: efp (BI364_06220, A0A1D8IMB0)
